Sulfur metabolism - Photobacterium sp. CCB-ST2H9
KEGG pathway phot00920
Organism: Photobacterium sp. CCB-ST2H9 (Prokaryotes > Bacteria > other Gammaproteobacteria > Photobacterium)
The steps and any description are KEGG's general ones. This genome's genes are matched to them by orthology.
Only part of this genome's gene assignments is listed here.
Class: Metabolism > Energy metabolism

[Assimilatory sulfate reduction, sulfate => H2S (module M00176, complete in this genome)]
Step 1: Sulfate <=> Adenylyl sulfate. ATP + Sulfate <=> Diphosphate + Adenylyl sulfate (R00529, EC 2.7.7.4). Catalysed by sulfate adenylyltransferase subunit 1: cysN (L4174_014560); sulfate adenylyltransferase subunit 2: cysD (L4174_014565).
Step 2: Adenylyl sulfate => 3'-Phosphoadenylyl sulfate. ATP + Adenylyl sulfate <=> ADP + 3'-Phosphoadenylyl sulfate (R00509, EC 2.7.1.25). Catalysed by adenylylsulfate kinase: cysC (L4174_014550).
Step 3: 3'-Phosphoadenylyl sulfate => Sulfite. Reaction R02021.
Step 4: Sulfite <=> Hydrogen sulfide. Hydrogen sulfide + 3 NADP+ + 3 H2O <=> Sulfite + 3 NADPH + 3 H+ (R00858, EC 1.8.1.2). Catalysed by sulfite reductase (NADPH) hemoprotein beta-component: cysI (L4174_014610).

[Cysteine biosynthesis, serine => cysteine (module M00021, complete in this genome)]
Step 1: L-Serine => O-Acetyl-L-serine. L-Serine + Acetyl-CoA <=> O-Acetyl-L-serine + CoA (R00586, EC 2.3.1.30). Catalysed by serine O-acetyltransferase: cysE (L4174_001035).
Step 2: O-Acetyl-L-serine + Hydrogen sulfide => L-Cysteine. O-Acetyl-L-serine + Hydrogen sulfide <=> L-Cysteine + Acetate (R00897, EC 2.5.1.47). Catalysed by cysteine synthase: L4174_004735.

[Further reactions]
* 3'-Phosphoadenylyl sulfate => Adenylyl sulfate. 3'-Phosphoadenylyl sulfate + H2O <=> Adenylyl sulfate + Orthophosphate (R00508, EC 3.1.3.7). Catalysed by 3'(2'), 5'-bisphosphate nucleotidase: cysQ (L4174_014545), cysQ (L4174_015765).
* O-Succinyl-L-homoserine + Hydrogen sulfide => Succinate + L-Homocysteine. O-Succinyl-L-homoserine + Hydrogen sulfide <=> L-Homocysteine + Succinate (R01288, EC 2.5.1.-). Catalysed by O-succinylhomoserine sulfhydrylase: L4174_022995.
* Thiosulfate => Sulfite. Thiosulfate + Cyanide ion <=> Sulfite + Thiocyanate (R01931, EC 2.8.1.1). Catalysed by thiosulfate/3-mercaptopyruvate sulfurtransferase: L4174_021520; thiosulfate sulfurtransferase: glpE (L4174_000610).
* L-Homoserine => O-Succinyl-L-homoserine. Succinyl-CoA + L-Homoserine <=> CoA + O-Succinyl-L-homoserine (R01777, EC 2.3.1.46). Catalysed by homoserine O-succinyltransferase/O-acetyltransferase: metA (L4174_001625).

[Modules complete in this genome]
* Cysteine biosynthesis, serine => cysteine (M00021)
* Assimilatory sulfate reduction, sulfate => H2S (M00176)
